Methylamine degradation in Desulfohalobium retbaense DSM 5692

Class: One-carbon metabolism. Proteins placed by automatic annotation (unreviewed entries).

Other members. Genes: Dret_1059 (C8X224)
